Myo-inositol degradation into D-glucuronate in Tenebrio molitor

Class: Polyol metabolism. Proteins placed by automatic annotation (unreviewed entries).

Sub-pathway: D-glucuronate from myo-inositol
Step 1 of 1: inositol oxygenase (EC 1.13.99.1). Genes: GEV33_011723 (A0A8J6HAG6)
  myo-inositol + O2 = D-glucuronate + H2O + H(+) [RHEA:23696]
